Organism: Choiromyces venosus 120613-1. Proteins placed by automatic annotation (unreviewed entries).

Sub-pathway: GMP from XMP (L-Gln route)
Step 1 of 1: GMP synthase (glutamine-hydrolyzing) (EC 6.3.5.2). Genes: L873DRAFT_1825224 (A0A3N4K4Q7)
  XMP + L-glutamine + ATP + H2O = GMP + L-glutamate + AMP + diphosphate + 2 H(+) [RHEA:11680]

Pathway: GMP biosynthesis (purine metabolism) in Choiromyces venosus 120613-1.
